A6K3M4
Organism: Rattus norvegicus (translated from human by orthology)
Evidence: text mining, prediction, high-throughput screens or automatic expansion of pathway diagrams; not curated as such by hand
Identifier: A6K3M4

Text-mined or predicted regulation:
Transcription factors without a cited paper, each regulates transcription of A6K3M4: A0A0A0MY02, A6IQQ6, Cebpz [ReMap, DoRothEA confidence D]; A0A8I5ZMQ8 [ARACNe-GTEx, ENCODE-proximal, PAZAR, DoRothEA confidence D]; A6IXY6, A6JIQ4, Myc, Rad21 [ENCODE-proximal]; E2f4, Esr1, Foxp1, Gata3, Hnf4a, Spi1 [PAZAR, DoRothEA confidence D]; Tal1 [ENCODE-proximal, PAZAR, DoRothEA confidence D]